Transferases: acyltransferases (EC 2.3) in the metabolic network rhea_SALTY of Salmonella typhimurium (strain LT2 / SGSC1412 / ATCC 700720)

- aminoglycoside 6'-N-acetyltransferase: acetyl-CoA + kanamycin B <=> CoA + H(+) + N(6')-acetylkanamycin B [generic compartment 1]. Genes: STM1619. EC 2.3.1.82
- 3-hydroxy-5-phosphooxypentane-2,4-dione thiolase: acetyl-CoA + dihydroxyacetone phosphate <=> CoA + 3-hydroxy-2,4-dioxopentyl phosphate [generic compartment 1]. Genes: yneB. EC 2.3.1.245
- (aminoalkyl)phosphonate N-acetyltransferase: acetyl-CoA + aminomethylphosphonate <=> 2-N-acetamidomethylphosphonate + CoA [generic compartment 1]. Genes: phnO. EC 2.3.1.280
- acyl-[acyl-carrier-protein]--phospholipid O-acyltransferase: a fatty acyl-[ACP] + a 2-acyl-sn-glycero-3-phosphoethanolamine <=> holo-[ACP] + a 1,2-diacyl-sn-glycero-3-phosphoethanolamine [generic compartment 1]. Genes: aas. EC 2.3.1.40
- beta-ketoacyl-[acyl-carrier-protein] synthase III: 3-oxobutanoyl-[ACP] + CoA + CO2 <=> acetyl-CoA + carboxyacetyl-[acyl-carrier protein] [generic compartment 1]. Genes: fabH. EC 2.3.1.180
- lysine/arginine leucyltransferase: N-terminal L-lysyl-[protein] + L-Leucyl-tRNA(Leu) <=> N-terminal L-leucyl-L-lysyl-[protein] + tRNA(Leu) [generic compartment 1]. Genes: aat. EC 2.3.2.6
- glycerol-3-phosphate 1-O-acyltransferase: CoA + a 1-acyl-sn-glycero-3-phosphate <=> sn-glycerol 3-phosphate + an acyl-CoA [generic compartment 1]. Genes: plsB or ygiH. EC 2.3.1.15
- arylamine N-acetyltransferase: acetyl-CoA + a primary amine <=> CoA + an N-acetylarylamine [generic compartment 1]. Genes: nhoA. EC 2.3.1.5
- lipoyl(octanoyl) transferase: octanoyl-[ACP] + L-lysyl-[protein] <=> holo-[ACP] + N(6)-octanoyl-L-lysyl-[protein] [generic compartment 1]. Genes: lipB. EC 2.3.1.181
- UDP-3-O-(3-hydroxymyristoyl)glucosamine N-acyltransferase: (3R)-hydroxytetradecanoyl-[ACP] + UDP-3-O-[(3R)-3-hydroxytetradecanoyl]-alpha-D-glucosamine <=> holo-[ACP] + UDP-2-N,3-O-bis[(3R)-3-hydroxytetradecanoyl]-alpha-D-glucosamine [generic compartment 1]. Genes: lpxD. EC 2.3.1.191
- 1-acylglycerol-3-phosphate O-acyltransferase: CoA + a 1,2-diacyl-sn-glycero-3-phosphate <=> a 1-acyl-sn-glycero-3-phosphate + an acyl-CoA [generic compartment 1]. Genes: plsC. EC 2.3.1.51
- N-hydroxyarylamine O-acetyltransferase: acetyl-CoA + an N-hydroxyarylamine <=> CoA + an N-acetoxyarylamine [generic compartment 1]. Genes: nhoA. EC 2.3.1.118
- acetyl-CoA C-acyltransferase: acetyl-CoA + an acyl-CoA <=> CoA + a 3-oxoacyl-CoA [generic compartment 1]. Genes: fadA or yfcY. EC 2.3.1.16
- N(6)-L-threonylcarbamoyladenine synthase: adenosine(37) in tRNA + L-threonylcarbamoyladenylate <=> N(6)-L-threonylcarbamoyladenosine(37) in tRNA + AMP [generic compartment 1]. Genes: gcp. EC 2.3.1.234
- [acyl-carrier-protein] S-malonyltransferase: holo-[ACP] + malonyl-CoA <=> CoA + carboxyacetyl-[acyl-carrier protein] [generic compartment 1]. Genes: fabD. EC 2.3.1.39
- 8-amino-7-oxononanoate synthase: holo-[ACP] + CO2 + (8S)-8-amino-7-oxononanoate <=> 6-carboxyhexanoyl-[ACP] + L-alanine [generic compartment 1]. Genes: bioF. EC 2.3.1.47
- phosphate acyltransferase: a fatty acyl-[ACP] + phosphate <=> holo-[ACP] + an acyl phosphate [generic compartment 1]. Genes: plsX. EC 2.3.1.274
- glycerol-3-phosphate acyltransferase (acyl-[acyl-carrier-protein]-transferring): a fatty acyl-[ACP] + sn-glycerol 3-phosphate <=> holo-[ACP] + a 1-acyl-sn-glycero-3-phosphate [generic compartment 1]. Genes: ygiH. EC 2.3.1.n5
- lysine/arginine leucyltransferase: an N-terminal L-alpha-aminoacyl-[protein] + L-Phenylalanyl-tRNA(Phe) <=> an N-terminal L-phenylalanyl-L-alpha-aminoacyl-[protein] + tRNA(Phe) [generic compartment 1]. Genes: aat. EC 2.3.2.6
- protein acetyllysine N-acetyltransferase: N(6)-acetyl-L-lysyl-[protein] + NAD(+) + H2O <=> L-lysyl-[protein] + nicotinamide + 2''-O-acetyl-ADP-D-ribose [generic compartment 1]. Genes: cobB. EC 2.3.1.286
- [ribosomal protein bS18]-alanine N-acetyltransferase: N-terminal L-alanyl-[ribosomal protein bS18] + acetyl-CoA <=> N-terminal N(alpha)-acetyl-L-alanyl-[ribosomal protein bS18] + CoA [generic compartment 1]. Genes: rimI. EC 2.3.1.266
- tRNA(Met) cytidine acetyltransferase: cytidine(34) in elongator tRNA(Met) + acetyl-CoA + ATP + H2O <=> N(4)-acetylcytidine(34) in elongator tRNA(Met) + ADP + CoA + phosphate [generic compartment 1]. Genes: ypfI. EC 2.3.1.193
- histone acetyltransferase: N(6)-acetyl-L-lysyl-[protein] + CoA <=> L-lysyl-[protein] + acetyl-CoA [generic compartment 1]. Genes: yfiQ or yjaB. EC 2.3.1.48
- apolipoprotein N-acyltransferase: N-terminal S-1,2-diacyl-sn-glyceryl-L-cysteinyl-[lipoprotein] + a glycerophospholipid <=> N-acyl-S-1,2-diacyl-sn-glyceryl-L-cysteinyl-[lipoprotein] + a 2-acyl-sn-glycero-3-phospholipid [generic compartment 1]. Genes: lnt. EC 2.3.1.269
- lysine/arginine leucyltransferase: N-terminal L-leucyl-L-arginyl-[protein] + tRNA(Leu) <=> N-terminal L-arginyl-[protein] + L-Leucyl-tRNA(Leu) [generic compartment 1]. Genes: aat. EC 2.3.2.6
- UDP-3-O-(3-hydroxymyristoyl)glucosamine N-acyltransferase: holo-[ACP] + a UDP-2-N,3-O-bis[(3R)-3-hydroxyacyl]-alpha-D-glucosamine <=> a (3R)-hydroxyacyl-[ACP] + a UDP-3-O-[(3R)-3-hydroxyacyl]-alpha-D-glucosamine [generic compartment 1]. Genes: lpxD. EC 2.3.1.191
- glycine C-acetyltransferase: acetyl-CoA + glycine <=> (2S)-2-amino-3-oxobutanoate + CoA [generic compartment 1]. Genes: kbl. EC 2.3.1.29
- homoserine O-succinyltransferase: succinyl-CoA + L-homoserine <=> CoA + O-succinyl-L-homoserine [generic compartment 1]. Genes: metA. EC 2.3.1.46
- 2-isopropylmalate synthase: acetyl-CoA + 3-methyl-2-oxobutanoate + H2O <=> CoA + H(+) + (2S)-2-isopropylmalate [generic compartment 1]. Genes: leuA. EC 2.3.3.13
- phosphate propanoyltransferase: propanoyl-CoA + phosphate <=> CoA + propanoyl phosphate [generic compartment 1]. Genes: pta or pduL. EC 2.3.1.222, 2.3.1.8
- phosphate acetyltransferase: acetyl-CoA + phosphate <=> CoA + acetyl phosphate [generic compartment 1]. Genes: eutD or pta. EC 2.3.1.8
- serine O-acetyltransferase: acetyl-CoA + L-serine <=> CoA + O-acetyl-L-serine [generic compartment 1]. Genes: cysE. EC 2.3.1.30
- 2,3,4,5-tetrahydropyridine-2,6-dicarboxylate N-succinyltransferase: succinyl-CoA + (S)-2,3,4,5-tetrahydrodipicolinate + H2O <=> CoA + (S)-2-succinylamino-6-oxoheptanedioate [generic compartment 1]. Genes: dapD. EC 2.3.1.117
- arginine N-succinyltransferase: succinyl-CoA + L-arginine <=> CoA + N(2)-succinyl-L-arginine + H(+) [generic compartment 1]. Genes: astA. EC 2.3.1.109
- citrate synthase (unknown stereospecificity): acetyl-CoA + oxaloacetate + H2O <=> citrate + CoA + H(+) [generic compartment 1]. Genes: gltA or prpC. EC 2.3.3.16
- glucosamine-1-phosphate N-acetyltransferase: acetyl-CoA + alpha-D-glucosamine 1-phosphate <=> CoA + N-acetyl-alpha-D-glucosamine 1-phosphate + H(+) [generic compartment 1]. Genes: glmU. EC 2.3.1.157
- 2-methylcitrate synthase: propanoyl-CoA + oxaloacetate + H2O <=> CoA + (2S,3S)-2-methylcitrate + H(+) [generic compartment 1]. Genes: prpC. EC 2.3.3.5
- amino-acid N-acetyltransferase: acetyl-CoA + L-glutamate <=> CoA + N-acetyl-L-glutamate + H(+) [generic compartment 1]. Genes: argA. EC 2.3.1.1
- acyl-[acyl-carrier-protein]--UDP-N-acetylglucosamine O-acyltransferase: holo-[ACP] + a UDP-3-O-[(3R)-3-hydroxyacyl]-N-acetyl-alpha-D-glucosamine <=> a (3R)-hydroxyacyl-[ACP] + UDP-N-acetyl-alpha-D-glucosamine [generic compartment 1]. Genes: lpxA. EC 2.3.1.129
- lipid IVA palmitoyltransferase: a 2-acyl-sn-glycero-3-phosphocholine + a hepta-acyl lipid A <=> a 1,2-diacyl-sn-glycero-3-phosphocholine + a lipid A [generic compartment 1]. Genes: pagP. EC 2.3.1.251
- lipid IVA palmitoyltransferase: a 2-acyl-sn-glycero-3-phosphocholine + a lipid IVB <=> a lipid IVA + a 1,2-diacyl-sn-glycero-3-phosphocholine [generic compartment 1]. Genes: pagP. EC 2.3.1.251
- lipid IVA palmitoyltransferase: a 2-acyl-sn-glycero-3-phosphocholine + a lipid IIB <=> a 1,2-diacyl-sn-glycero-3-phosphocholine + a lipid IIA [generic compartment 1]. Genes: pagP. EC 2.3.1.251
